Thiamine biosynthesis in Muriicola soli MMS17-SY002

Genome GCF_004139715.1 (Bacteroidota); 1 of 11 orthologous groups present.

- ThiL, Thiamine monophosphate kinase (COG0611; EC 2.7.4.16): EQY75_RS13530 (WP_129606706.1, 347 aa)
Not found in this genome: ThiC (COG0422), ThiD (COG0351), ThiS (COG2104), ThiE (COG0352), ThiI (COG0301), ThiG (COG2022), ThiH (COG1060), ThiM (COG2145), ThiN (COG1564), ThiR (COG1992)
